# O-Antigen nucleotide sugar biosynthesis - Arcobacter roscoffensis
KEGG pathway aros00541
Organism: Arcobacter roscoffensis (Prokaryotes > Bacteria > Campylobacterota > Arcobacter)
Derived from the reference map by orthology, which does not show that the pathway is active here.
Class: Metabolism > Glycan biosynthesis and metabolism

[ADP-LDmanHep biosynthesis, sedoheptulose-7P => ADP-LDmanHep (module M00064, complete in this genome)]
(1) Sedoheptulose 7-phosphate <=> D-glycero-beta-D-manno-Heptose 7-phosphate (R05645, EC 5.3.1.28). Catalysed by D-sedoheptulose 7-phosphate isomerase: gmhA (NJU99_04470), NJU99_14150.
(2) D-glycero-beta-D-manno-Heptose 7-phosphate => D-glycero-beta-D-manno-Heptose 1,7-bisphosphate. ATP + D-glycero-beta-D-manno-Heptose 7-phosphate <=> ADP + D-glycero-beta-D-manno-Heptose 1,7-bisphosphate (R05646, EC 2.7.1.167). Catalysed by D-beta-D-heptose 7-phosphate kinase / D-beta-D-heptose 1-phosphate adenosyltransferase: rfaE1 (NJU99_04465).
(3) D-glycero-beta-D-manno-Heptose 1,7-bisphosphate => D-glycero-beta-D-manno-Heptose 1-phosphate. D-glycero-beta-D-manno-Heptose 1,7-bisphosphate + H2O <=> D-glycero-beta-D-manno-Heptose 1-phosphate + Orthophosphate (R05647, EC 3.1.3.82). Catalysed by D-glycero-D-manno-heptose 1,7-bisphosphate phosphatase: gmhB (NJU99_04475).
(4) D-glycero-beta-D-manno-Heptose 1-phosphate => ADP-D-glycero-beta-D-manno-heptose. ATP + D-glycero-beta-D-manno-Heptose 1-phosphate <=> Diphosphate + ADP-D-glycero-beta-D-manno-heptose (R05644, EC 2.7.7.70). Catalysed by D-beta-D-heptose 7-phosphate kinase / D-beta-D-heptose 1-phosphate adenosyltransferase: rfaE1.
(5) ADP-D-glycero-beta-D-manno-heptose <=> ADP-L-glycero-beta-D-manno-heptose (R05176, EC 5.1.3.20). Catalysed by ADP-L-glycero-D-manno-heptose 6-epimerase: rfaD (NJU99_04480).

[CMP-KDO biosynthesis, ribulose-5P => CMP-KDO (module M00063, complete in this genome)]
(1) D-Ribulose 5-phosphate <=> D-Arabinose 5-phosphate. D-Arabinose 5-phosphate <=> D-Ribulose 5-phosphate (R01530, EC 5.3.1.13). Catalysed by arabinose-5-phosphate isomerase: NJU99_00500.
(2) D-Arabinose 5-phosphate => 3-Deoxy-D-manno-octulosonate 8-phosphate. 3-Deoxy-D-manno-octulosonate 8-phosphate + Orthophosphate <=> Phosphoenolpyruvate + D-Arabinose 5-phosphate + H2O (R03254, EC 2.5.1.55). Catalysed by 2-dehydro-3-deoxyphosphooctonate aldolase (KDO 8-P synthase): kdsA (NJU99_10855).
(3) 3-Deoxy-D-manno-octulosonate 8-phosphate => 3-Deoxy-D-manno-octulosonate. 3-Deoxy-D-manno-octulosonate 8-phosphate + H2O <=> 3-Deoxy-D-manno-octulosonate + Orthophosphate (R03350, EC 3.1.3.45). Catalysed by 3-deoxy-D-manno-octulosonate 8-phosphate phosphatase (KDO 8-P phosphatase): NJU99_09330.
(4) 3-Deoxy-D-manno-octulosonate => CMP-3-deoxy-D-manno-octulosonate. CTP + 3-Deoxy-D-manno-octulosonate <=> Diphosphate + CMP-3-deoxy-D-manno-octulosonate (R03351, EC 2.7.7.38). Catalysed by 3-deoxy-manno-octulosonate cytidylyltransferase (CMP-KDO synthetase): kdsB (NJU99_07660).

[UDP-GalNAcA biosynthesis, UDP-GlcNAc => UDP-GalNAcA (module M01036, complete in this genome)]
(1) UDP-N-acetyl-alpha-D-glucosamine => UDP-N-acetyl-2-amino-2-deoxy-D-glucuronate. UDP-N-acetyl-alpha-D-glucosamine + 2 NAD+ + H2O <=> UDP-N-acetyl-2-amino-2-deoxy-D-glucuronate + 2 NADH + 2 H+ (R00421, EC 1.1.1.136). Catalysed by UDP-N-acetyl-D-glucosamine/UDP-N-acetyl-D-galactosamine dehydrogenase: tviB (NJU99_04360), tviB (NJU99_11085).
(2) UDP-N-acetyl-2-amino-2-deoxy-D-glucuronate <=> UDP-N-acetyl-D-galactosaminuronic acid (R08706, EC 5.1.3.45). Catalysed by UDP-N-acetylglucosamine/UDP-N-acetyl-alpha-D-glucosaminouronate 4-epimerase: NJU99_04355, NJU99_11080.
(3) From the substrate of step 1: UDP-N-acetyl-alpha-D-glucosamine <=> UDP-N-acetyl-D-galactosamine (R00418, EC 5.1.3.7). Catalysed by UDP-N-acetylglucosamine/UDP-N-acetyl-alpha-D-glucosaminouronate 4-epimerase: NJU99_04355, NJU99_11080.
(4) UDP-N-acetyl-D-galactosamine => UDP-N-acetyl-D-galactosaminuronic acid. UDP-N-acetyl-D-galactosamine + 2 NAD+ + H2O <=> UDP-N-acetyl-D-galactosaminuronic acid + 2 NADH + 2 H+ (R06894, EC 1.1.1.-). Catalysed by UDP-N-acetyl-D-glucosamine/UDP-N-acetyl-D-galactosamine dehydrogenase: tviB.

[CMP-Pse5Ac7Ac biosynthesis, UDP-GlcNAc => CMP-Pse5Ac7Ac (module M01007, partly present)]
(1) UDP-N-acetyl-alpha-D-glucosamine => UDP-2-acetamido-2,6-dideoxy-beta-L-arabino-hexos-4-ulose. UDP-N-acetyl-alpha-D-glucosamine <=> UDP-2-acetamido-2,6-dideoxy-beta-L-arabino-hexos-4-ulose + H2O (R09697, EC 4.2.1.115). Catalysed by UDP-N-acetylglucosamine 4,6-dehydratase: pseB (NJU99_14145).
(2) UDP-2-acetamido-2,6-dideoxy-beta-L-arabino-hexos-4-ulose => UDP-4-amino-4,6-dideoxy-N-acetyl-beta-L-altrosamine. Reaction R09825. No gene is listed for this step.
(3) UDP-4-amino-4,6-dideoxy-N-acetyl-beta-L-altrosamine => UDP-2,4-bis(acetamido)-2,4,6-trideoxy-beta-L-altropyranose. Reaction R09842. No gene is listed for this step.
(4) UDP-2,4-bis(acetamido)-2,4,6-trideoxy-beta-L-altropyranose => 2,4-Bis(acetamido)-2,4,6-trideoxy-beta-L-altropyranose. UDP-2,4-bis(acetamido)-2,4,6-trideoxy-beta-L-altropyranose + H2O <=> 2,4-Bis(acetamido)-2,4,6-trideoxy-beta-L-altropyranose + UDP (R09834, EC 3.6.1.57). Catalysed by UDP-2,4-diacetamido-2,4,6-trideoxy-beta-L-altropyranose hydrolase: pseG (NJU99_14130).
(5) 2,4-Bis(acetamido)-2,4,6-trideoxy-beta-L-altropyranose => Pseudaminic acid. 2,4-Bis(acetamido)-2,4,6-trideoxy-beta-L-altropyranose + Phosphoenolpyruvate + H2O <=> Pseudaminic acid + Orthophosphate (R09841, EC 2.5.1.97). Catalysed by pseudaminic acid synthase: pseI (NJU99_14105).
(6) Pseudaminic acid => CMP-pseudaminic acid. Reaction R09843. No gene is listed for this step.

[GDP-DDmanHep biosynthesis, sedoheptulose-7P => GDP-DDmanHep (module M01028, partly present)]
(1) Sedoheptulose 7-phosphate <=> D-glycero-alpha-D-manno-Heptose 7-phosphate (R09769, EC 5.3.1.28). Catalysed by D-sedoheptulose 7-phosphate isomerase: gmhA, NJU99_14150.
(2) D-glycero-alpha-D-manno-Heptose 7-phosphate => D-glycero-alpha-D-manno-Heptose 1,7-bisphosphate. Reaction R09770. No gene is listed for this step.
(3) D-glycero-alpha-D-manno-Heptose 1,7-bisphosphate => D-glycero-alpha-D-manno-Heptose 1-phosphate. D-glycero-alpha-D-manno-Heptose 1,7-bisphosphate + H2O <=> D-glycero-alpha-D-manno-Heptose 1-phosphate + Orthophosphate (R09771, EC 3.1.3.83). Catalysed by D-glycero-D-manno-heptose 1,7-bisphosphate phosphatase: gmhB.
(4) D-glycero-alpha-D-manno-Heptose 1-phosphate => GDP-D-glycero-alpha-D-manno-heptose. Reaction R09772. No gene is listed for this step.

[Further reactions]
UDP-glucose => UDP-glucuronate. UDP-glucose + H2O + 2 NAD+ <=> UDP-glucuronate + 2 NADH + 2 H+ (R00286, EC 1.1.1.22). Catalysed by UDPglucose 6-dehydrogenase: NJU99_04350.
dTDP-glucose => dTDP-4-oxo-6-deoxy-D-glucose. dTDP-glucose <=> dTDP-4-oxo-6-deoxy-D-glucose + H2O (R06513, EC 4.2.1.46). Catalysed by dTDP-glucose 4,6-dehydratase: NJU99_14175.
2,4-Diacetamido-2,4,6-trideoxy-D-mannopyranose => N,N'-Diacetyllegionaminate. 2,4-Diacetamido-2,4,6-trideoxy-D-mannopyranose + Phosphoenolpyruvate + H2O <=> N,N'-Diacetyllegionaminate + Orthophosphate (R10304, EC 2.5.1.101). Catalysed by N,N'-diacetyllegionaminate synthase: neuB (NJU99_04380).
D-Mannose 1-phosphate <=> GDP-mannose. GTP + D-Mannose 1-phosphate <=> Diphosphate + GDP-mannose (R00885, EC 2.7.7.13). Catalysed by mannose-1-phosphate guanylyltransferase: NJU99_14215.
D-Glucose 1-phosphate <=> UDP-glucose. UTP + D-Glucose 1-phosphate <=> Diphosphate + UDP-glucose (R00289, EC 2.7.7.9). Catalysed by UTP--glucose-1-phosphate uridylyltransferase: galU (NJU99_04330).
N-Acetyl-alpha-D-glucosamine 1-phosphate => UDP-N-acetyl-alpha-D-glucosamine. UTP + N-Acetyl-alpha-D-glucosamine 1-phosphate <=> Diphosphate + UDP-N-acetyl-alpha-D-glucosamine (R00416, EC 2.7.7.23). Catalysed by bifunctional UDP-N-acetylglucosamine pyrophosphorylase / glucosamine-1-phosphate N-acetyltransferase: glmU (NJU99_14035).

[Modules complete in this genome]
CMP-KDO biosynthesis, ribulose-5P => CMP-KDO (M00063)
ADP-LDmanHep biosynthesis, sedoheptulose-7P => ADP-LDmanHep (M00064)
UDP-GalNAcA biosynthesis, UDP-GlcNAc => UDP-GalNAcA (M01036)
